A KEGG organism pathway
Organism: Shewanella zhangzhouensis (Prokaryotes > Bacteria > other Gammaproteobacteria > Shewanella)
The steps and any description are KEGG's general ones. This genome's genes are matched to them by orthology.

## Reaction sequence 1
1. L-Glutamate => gamma-L-Glutamyl-L-cysteine. ATP + L-Glutamate + L-Cysteine <=> ADP + Orthophosphate + gamma-L-Glutamyl-L-cysteine (R00894, EC 6.3.2.2). Catalysed by glutamate---cysteine ligase: gshA (K0H63_05750).
2. gamma-L-Glutamyl-L-cysteine => Glutathione. ATP + gamma-L-Glutamyl-L-cysteine + Glycine <=> ADP + Orthophosphate + Glutathione (R00497, EC 6.3.2.3). Catalysed by glutathione synthase: gshB (K0H63_03260).

## Further reactions
* 5-Oxoproline => L-Glutamate. ATP + 5-Oxoproline + 2 H2O <=> ADP + Orthophosphate + L-Glutamate (R00251, EC 3.5.2.9). Catalysed by 5-oxoprolinase (ATP-hydrolysing) subunit A: pxpA (K0H63_00050); 5-oxoprolinase (ATP-hydrolysing) subunit B: pxpB (K0H63_00060); 5-oxoprolinase (ATP-hydrolysing) subunit C: K0H63_00055.
* NADPH + Glutathione disulfide => NADP+ + Glutathione. 2 Glutathione + NADP+ <=> Glutathione disulfide + NADPH + H+ (R00115, EC 1.8.1.7). Catalysed by glutathione reductase (NADPH): gorA (K0H63_19345).
* Glutathione => Glutathione disulfide. Hydrogen peroxide + 2 Glutathione <=> Glutathione disulfide + 2 H2O (R00274, EC 1.11.1.9). Catalysed by glutathione peroxidase: K0H63_05865, K0H63_13760.
* Glutathione => Cys-Gly + L-Glutamate. Glutathione + H2O <=> Cys-Gly + L-Glutamate (R00494, EC 3.4.19.13). Catalysed by gamma-glutamyltranspeptidase / glutathione hydrolase: ggt (K0H63_03725), ggt (K0H63_08385).
* Cys-Gly => Glycine + L-Cysteine. Cys-Gly + H2O <=> L-Cysteine + Glycine (R00899, EC 3.4.11.1, 3.4.11.2, 3.4.11.23, 3.4.13.-). Catalysed by leucyl aminopeptidase: K0H63_03470, pepA (K0H63_04365), K0H63_13975; aminopeptidase N: pepN (K0H63_08490), pepN (K0H63_16015); dipeptidase D: K0H63_13980; PepB aminopeptidase: pepB (K0H63_04300).
* Glutathione + L-Amino acid => (5-L-Glutamyl)-L-amino acid + Cys-Gly. Glutathione + L-Amino acid <=> Cys-Gly + (5-L-Glutamyl)-L-amino acid (R01262, EC 2.3.2.2). Catalysed by gamma-glutamyltranspeptidase / glutathione hydrolase: ggt.
* RX + Glutathione => R-S-Glutathione. RX + Glutathione <=> Halide + R-S-Glutathione (R03522, EC 2.5.1.18). Catalysed by glutathione S-transferase: K0H63_03700, K0H63_03790, K0H63_06010, K0H63_13930, K0H63_19370; prostaglandin-H2 D-isomerase / glutathione transferase: K0H63_02065.
* R-S-Glutathione => R-S-Cysteinylglycine + L-Glutamate. R-S-Glutathione + H2O <=> R-S-Cysteinylglycine + L-Glutamate (R03916, EC 2.3.2.2). Catalysed by gamma-glutamyltranspeptidase / glutathione hydrolase: ggt.
* R-S-Cysteinylglycine => S-Substituted L-cysteine + Glycine. R-S-Cysteinylglycine + H2O <=> S-Substituted L-cysteine + Glycine (R04951, EC 3.4.11.1, 3.4.11.2, 3.4.11.23, 3.4.13.-). Catalysed by leucyl aminopeptidase: K0H63_03470, pepA, K0H63_13975; aminopeptidase N: pepN; dipeptidase D: K0H63_13980; PepB aminopeptidase: pepB.
* Glutathione => Glutathione disulfide. 2 Glutathione + ROOH <=> Glutathione disulfide + H2O + ROH (R12578, EC 1.11.1.27). Catalysed by glutaredoxin/glutathione-dependent peroxiredoxin: K0H63_19170.
* NADP+ => NADPH. Isocitrate + NADP+ <=> 2-Oxoglutarate + CO2 + NADPH + H+ (R00267, EC 1.1.1.42). Catalysed by isocitrate dehydrogenase: K0H63_11525.
* NADP+ => NADPH. 6-Phospho-D-gluconate + NADP+ <=> D-Ribulose 5-phosphate + CO2 + NADPH + H+ (R01528, EC 1.1.1.44). Catalysed by 6-phosphogluconate dehydrogenase: gndA (K0H63_07325).
* NADP+ => NADPH. beta-D-Glucose 6-phosphate + NADP+ <=> D-Glucono-1,5-lactone 6-phosphate + NADPH + H+ (R02736, EC 1.1.1.363, 1.1.1.49). Catalysed by glucose-6-phosphate 1-dehydrogenase: zwf (K0H63_10120).
* L-Ornithine => Putrescine. L-Ornithine <=> Putrescine + CO2 (R00670, EC 4.1.1.17). Catalysed by ornithine decarboxylase: K0H63_02195, speF (K0H63_18250).
* Putrescine => Spermidine. S-Adenosylmethioninamine + Putrescine <=> 5'-Methylthioadenosine + Spermidine (R01920, EC 2.5.1.16). Catalysed by spermidine synthase: speE (K0H63_11050), K0H63_14810.
* Cadaverine => Aminopropylcadaverine. S-Adenosylmethioninamine + Cadaverine <=> 5'-Methylthioadenosine + Aminopropylcadaverine (R08359, EC 2.5.1.16). Catalysed by spermidine synthase: speE, K0H63_14810.

Name of this pathway: Glutathione metabolism - Shewanella zhangzhouensis
KEGG pathway szh00480
Class: Metabolism > Metabolism of other amino acids

## Modules complete in this genome
* Glutathione biosynthesis, glutamate => glutathione (M00118)
